Pathway: Alanine, aspartate and glutamate metabolism - Myroides odoratus
KEGG pathway moa00250
Organism: Myroides odoratus (Prokaryotes > Bacteria > Bacteroidota > Myroides)
Projected from a reference pathway through KEGG orthologs, so not all of it need apply to this organism.
Class: Metabolism > Amino acid metabolism

[Reactions]
- Succinate semialdehyde => Succinate. Succinate semialdehyde + NAD+ + H2O <=> Succinate + NADH + H+ (R00713, EC 1.2.1.16). Catalysed by succinate-semialdehyde dehydrogenase / glutarate-semialdehyde dehydrogenase: I6I89_15535.
- Succinate semialdehyde => Succinate. Succinate semialdehyde + NADP+ + H2O <=> Succinate + NADPH + H+ (R00714, EC 1.2.1.16, 1.2.1.79). Catalysed by succinate-semialdehyde dehydrogenase / glutarate-semialdehyde dehydrogenase: I6I89_15535.
- L-Glutamate => L-Glutamine. ATP + L-Glutamate + Ammonia <=> ADP + Orthophosphate + L-Glutamine (R00253, EC 6.3.1.2). Catalysed by glutamine synthetase: I6I89_03955.
- L-Glutamine => Ammonia + L-Glutamate. L-Glutamine + H2O <=> L-Glutamate + Ammonia (R00256, EC 3.5.1.2, 6.3.5.5). Catalysed by glutaminase: glsA (I6I89_03195); carbamoyl-phosphate synthase large subunit: I6I89_09290, carB (I6I89_12415); carbamoyl-phosphate synthase small subunit: carA (I6I89_01040).
- L-Glutamine => Carbamoyl phosphate. 2 ATP + L-Glutamine + HCO3- + H2O <=> 2 ADP + Orthophosphate + L-Glutamate + Carbamoyl phosphate (R00575, EC 6.3.5.5). Catalysed by carbamoyl-phosphate synthase large subunit: I6I89_09290, carB; carbamoyl-phosphate synthase small subunit: carA.
- 2-Oxoglutaramate => 2-Oxoglutarate. 2-Oxoglutaramate + H2O <=> 2-Oxoglutarate + Ammonia (R00269, EC 3.5.1.3). Catalysed by omega-amidase: I6I89_17660.
- L-Glutamine => D-Glucosamine 6-phosphate. L-Glutamine + D-Fructose 6-phosphate <=> L-Glutamate + D-Glucosamine 6-phosphate (R00768, EC 2.6.1.16). Catalysed by glutamine---fructose-6-phosphate transaminase (isomerizing): glmS (I6I89_15505).
- L-Glutamine => 5-Phosphoribosylamine. 5-Phosphoribosylamine + Diphosphate + L-Glutamate <=> L-Glutamine + 5-Phospho-alpha-D-ribose 1-diphosphate + H2O (R01072, EC 2.4.2.14). Catalysed by amidophosphoribosyltransferase: I6I89_17575.
- (S)-1-Pyrroline-5-carboxylate <=> L-Glutamate. (S)-1-Pyrroline-5-carboxylate + NAD+ + 2 H2O <=> L-Glutamate + NADH + H+ (R00707, EC 1.2.1.88). Catalysed by 1-pyrroline-5-carboxylate dehydrogenase: pruA (I6I89_14735).
- (S)-1-Pyrroline-5-carboxylate <=> L-Glutamate. (S)-1-Pyrroline-5-carboxylate + NADP+ + 2 H2O <=> L-Glutamate + NADPH + H+ (R00708, EC 1.2.1.88). Catalysed by 1-pyrroline-5-carboxylate dehydrogenase: pruA.
- Pyruvate => L-Alanine. L-Alanine + NAD+ + H2O <=> Pyruvate + Ammonia + NADH + H+ (R00396, EC 1.4.1.1). Catalysed by alanine dehydrogenase: I6I89_04080.
- 2-Oxosuccinamate => Oxaloacetate. 2-Oxosuccinamate + H2O <=> Oxaloacetate + Ammonia (R00348, EC 3.5.1.3). Catalysed by omega-amidase: I6I89_17660.
- L-Aspartate <=> Oxaloacetate. L-Aspartate + 2-Oxoglutarate <=> Oxaloacetate + L-Glutamate (R00355, EC 2.6.1.1). Catalysed by aspartate aminotransferase: I6I89_03995, I6I89_14755.
- L-Aspartate => L-Asparagine. ATP + L-Aspartate + Ammonia <=> AMP + Diphosphate + L-Asparagine (R00483, EC 6.3.1.1). Catalysed by aspartate--ammonia ligase: I6I89_16490.
- L-Asparagine => L-Aspartate. L-Asparagine + H2O <=> L-Aspartate + Ammonia (R00485, EC 3.5.1.1). Catalysed by L-asparaginase: I6I89_15320, I6I89_17890; L-asparaginase / beta-aspartyl-peptidase: I6I89_10050.
- L-Aspartate => Fumarate. L-Aspartate <=> Fumarate + Ammonia (R00490, EC 4.3.1.1). Catalysed by aspartate ammonia-lyase: aspA (I6I89_17705), aspA (I6I89_17885).
- L-Aspartate => N6-(1,2-Dicarboxyethyl)-AMP. GTP + IMP + L-Aspartate <=> GDP + Orthophosphate + N6-(1,2-Dicarboxyethyl)-AMP (R01135, EC 6.3.4.4). Catalysed by adenylosuccinate synthase: I6I89_08650, I6I89_09085.
- N6-(1,2-Dicarboxyethyl)-AMP => Fumarate. N6-(1,2-Dicarboxyethyl)-AMP <=> Fumarate + AMP (R01083, EC 4.3.2.2). Catalysed by adenylosuccinate lyase: purB (I6I89_02125).
- L-Aspartate => N-Carbamoyl-L-aspartate. Carbamoyl phosphate + L-Aspartate <=> Orthophosphate + N-Carbamoyl-L-aspartate (R01397, EC 2.1.3.2). Catalysed by aspartate carbamoyltransferase catalytic subunit: I6I89_11235.
- L-Aspartate => N-(L-Arginino)succinate. ATP + L-Citrulline + L-Aspartate <=> AMP + Diphosphate + N-(L-Arginino)succinate (R01954, EC 6.3.4.5). Catalysed by argininosuccinate synthase: argG (I6I89_17050).
- N-(L-Arginino)succinate => Fumarate. N-(L-Arginino)succinate <=> Fumarate + L-Arginine (R01086, EC 4.3.2.1). Catalysed by argininosuccinate lyase: argH (I6I89_17080).
